MapMan bin: Protein modification > acetylation > NatA N-terminal acetylase complex > auxiliary component NAA15
Species: Schrenkiella parvula
Database: MapMan bin assignment (PLAZA 5.0)
Identifier: 18.2.1.2
Parent bin: Protein modification > acetylation > NatA N-terminal acetylase complex

Genes assigned to this bin (1):
- Sp5g35400
